Galactose metabolism in Lampropedia puyangensis

Class: Carbohydrate metabolism. Proteins placed by automatic annotation (unreviewed entries).

Member: UDP-glucose 4-epimerase (EC 5.1.3.2). Genes: galE (E9531_08810, A0A4S8F7V0)
  UDP-alpha-D-glucose = UDP-alpha-D-galactose [RHEA:22168]
